One subsystem of AGORA2 Bacillus timonensis 10403023, a genome-scale metabolic model of Bacillus timonensis 10403023, version 2.01: 5 reactions and 7 genes.

- Dimethylallyl diphosphate + Isopentenyl diphosphate -> Geranyl diphosphate + Diphosphate in the cytosol. Dimethylallyltranstransferase (EC 2.5.1.1), encoded by (g.23344.CDS.652 or g.23344.CDS.4101) and unknown gene and (g.23344.CDS.652 or g.23344.CDS.4101) and (g.23344.CDS.4101 or g.23344.CDS.652).
- Geranyl diphosphate + Isopentenyl diphosphate -> Farnesyl diphosphate + Diphosphate in the cytosol. Geranyltranstransferase (EC 2.5.1.10), encoded by ((g.23344.CDS.4101 or g.23344.CDS.652) and unknown gene and (g.23344.CDS.652 or g.23344.CDS.4101) and (g.23344.CDS.652 or g.23344.CDS.4101)) or (g.23344.CDS.4101 or g.23344.CDS.652).
- Farnesyl diphosphate + Isopentenyl diphosphate -> 2-trans,6-trans,10-trans-geranylgeranyl diphosphate(3-) + Diphosphate in the cytosol. Farnesyltranstransferase (EC 2.5.1.29), encoded by (g.23344.CDS.652 or g.23344.CDS.4101) or g.23344.CDS.4156 or g.23344.CDS.4293.
- Farnesyl diphosphate + Isopentenyl diphosphate -> Diphosphate + trans,trans,cis-Geranylgeranyl diphosphate in the cytosol. Farnesyltranstransferase (Trans, Trans, Cis-Geranylgeranyl Diphosphate-Generating) (EC 2.5.1.-), encoded by g.23344.CDS.479 or g.23344.CDS.2374.
- lanosterol -> (S)-2,3-epoxysqualene in the cytosol. (S)-2,3-epoxysqualene synthase (EC 5.4.99.7), encoded by g.23344.CDS.89.

Genes: g.23344.CDS.652, g.23344.CDS.4101, g.23344.CDS.4156, g.23344.CDS.4293, g.23344.CDS.479, g.23344.CDS.2374, g.23344.CDS.89

Subsystem: Cholesterol metabolism